Phosphatidylethanolamine biosynthesis in Orenia metallireducens

Class: Phospholipid metabolism. Proteins placed by automatic annotation (unreviewed entries).

Sub-pathway: phosphatidylethanolamine from CDP-diacylglycerol
Step 2 of 2: phosphatidylserine decarboxylase (EC 4.1.1.65). Genes: psd (U472_02885, A0A1C0AAZ1), psd (SAMN06265827_110120, A0A285GXW8)
  a 1,2-diacyl-sn-glycero-3-phospho-L-serine + H(+) = a 1,2-diacyl-sn-glycero-3-phosphoethanolamine + CO2 [RHEA:20828]
